Protein biosynthesis > organelle machinery > translation initiation
Cucumis sativus, MapMan bin assignment (MapMan store resource 536)

Identifier: 17.6.3
Parent bin: Protein biosynthesis > organelle machinery
Child terms with annotated genes: Protein biosynthesis > organelle machinery > translation initiation > methionyl-tRNA formyltransferase (1); Protein biosynthesis > organelle machinery > translation initiation > initiation factor (IF-1) (1); Protein biosynthesis > organelle machinery > translation initiation > initiation factor (IF-2) (2); Protein biosynthesis > organelle machinery > translation initiation > initiation factor (IF-3) (2)

Protein biosynthesis > organelle machinery > translation initiation > methionyl-tRNA formyltransferase (1):
- csav3_3g017690

Protein biosynthesis > organelle machinery > translation initiation > initiation factor (IF-1) (1):
csav3_4g033730

Protein biosynthesis > organelle machinery > translation initiation > initiation factor (IF-2) (2):
- csav3_4g006340
- csav3_4g037980

Protein biosynthesis > organelle machinery > translation initiation > initiation factor (IF-3) (2):
csav3_2g007620, csav3_2g016200
